# Slc4a4
Organism: Rattus norvegicus (translated from human by orthology)
Identifier: Q9JI66
Protein name: Electrogenic sodium bicarbonate cotransporter 1

Regulation collected from pathway and interaction resources:
Prkaca acts on Slc4a4 [HPRD, PhosphoPoint, PhosphoSite, iPTMnet, phosphoELM; PMID 11744745, 12411514, 12730338]
Stk39 (STE20/SPS1-related proline-alanine-rich protein kinase) inhibits Slc4a4 [PhosphoSite, SIGNOR, iPTMnet; PMID 23431199, 30377224, 21317537]
Ahcyl1 (S-adenosylhomocysteine hydrolase-like protein 1) activates Slc4a4 [SIGNOR; PMID 21317537]
Signalling regulators without a cited paper, each acts on Slc4a4: Prkx [HPRD, PhosphoSite, phosphoELM]; Ttk [PhosphoSite]
A0A0G2JSI8 regulates transcription of Slc4a4 [HTRIdb; PMID 20610535]
A6K7B1 induces transcription of Slc4a4 [Pavlidis2021; PMID 25921584]
Foxp3 regulates transcription of Slc4a4 [HTRIdb; PMID 20554955]
Jun (Transcription factor Jun) induces transcription of Slc4a4 [ExTRI, NTNU.Curated; PMID 22243239]
Nfkb1 induces transcription of Slc4a4 [ExTRI, NTNU.Curated; PMID 22243239]
Tp53 (Cellular tumor antigen p53) induces transcription of Slc4a4 [ExTRI, NTNU.Curated; PMID 22243239]
Phosphorylation at Ser12 by Ttk [PhosphoSite]
Phosphorylation at Ser65 by Stk39 [PhosphoSite]
Phosphorylation at Ser982 by Prkaca [KEA; PMID 11744745]
Phosphorylation at Ser1026 by Prkaca [HPRD, PhosphoSite, phosphoELM]; Prkx [HPRD, PhosphoSite, phosphoELM]
Binding partners, no direction known: Srebf2 [SPIKE; PMID 20936779]